Phospholipid metabolism in Actinokineospora cianjurensis

Class: Lipid metabolism. Proteins placed by automatic annotation (unreviewed entries).

Other members. Genes: CLV68_3915 (A0A421B5A4), CLV68_2704 (A0A421BCT7)
